Pathway: mRNA surveillance pathway - Phyllopteryx taeniolatus (common seadragon)
KEGG pathway ptao03015
Organism: Phyllopteryx taeniolatus (common seadragon) (Eukaryotes > Animals > Fishes > other Teleostei)
The steps and any description are KEGG's general ones. This genome's genes are matched to them by orthology.
Class: Genetic Information Processing > Translation

Interactions and regulation (reference wiring, genes placed by orthology)
Key: -> activation, -| inhibition, => induced expression, =| repressed expression, --- binding, -+- dissociation, ..> indirect effect, -/- lost interaction, ... state change.
ncbp1 --- ncbp2; 133480315 [UPF1]/133488654 [UPF1]
nudt21 --- cpsf6/133470735 [CPSF6_7]
clp1 --- pcf11
the complex of fip1l1b + 133468403 [CPSF3]/133488147 [CPSF3] + cpsf2 + cpsf1 --- the complex of wdr33 + wdr82/133483269 [WDR82] + ppp1caa group (ppp1caa, ppp1cab, ppp1cc, 133472328 [PPP1C], 133487734 [PPP1C]) + ssu72
nxf1a --- nxt2
sympk --- the complex of cstf1 + cstf2 + cstf3
etf1a --- the complex of 133480315 [UPF1]/133488654 [UPF1] + upf2 + upf3b/upf3a
the complex of 133480315 [UPF1]/133488654 [UPF1] + upf2 + upf3b/upf3a --- gspt1l/gspt1
smg1 --- ppp2cab group (ppp2cab, ppp2r1bb, ppp2r2aa, ppp2r2ca, ppp2r2ba, ppp2r2d, ppp2r3b, ppp2r3c, ppp2r3a, ppp2r5cb, ppp2r5a, ppp2r5b, ppp2r5eb, ppp2r5d, ppp2r5ca, 133475816 [PPP2C], 133484564 [PPP2C], 133485279 [PPP2R2], 133489878 [PPP2R2]); smg7
smg1 -> 133480315 [UPF1]/133488654 [UPF1] (phosphorylation, binding/association)
smg7 --- smg5; 133480315 [UPF1]/133488654 [UPF1]
smg5 --- 133480315 [UPF1]/133488654 [UPF1]
ppp2cab group --- smg5; smg6
smg6 --- 133480315 [UPF1]/133488654 [UPF1]
hbs1l --- pelo

Genes
rnmt (133475802): mRNA cap guanine-N7 methyltransferase [K00565; EC 2.1.1.56]
etf1a (133484533): peptide chain release factor subunit 1 [K03265]
gspt1l (133466264): peptide chain release factor subunit 3 [K03267]
gspt1 (133469249): peptide chain release factor subunit 3 [K03267]
ppp2r1bb (133481991): serine/threonine-protein phosphatase 2A 65 kDa regulatory subunit A beta isoform [K03456]
ppp2r2aa (133475560): serine/threonine-protein phosphatase 2A regulatory subunit B [K04354]
ppp2r2ca (133477052): serine/threonine-protein phosphatase 2A regulatory subunit B [K04354]
ppp2r2ba (133484786): serine/threonine-protein phosphatase 2A regulatory subunit B [K04354]
133485279: serine/threonine-protein phosphatase 2A regulatory subunit B [K04354]
ppp2r2d (133486027): serine/threonine-protein phosphatase 2A regulatory subunit B [K04354]
133489878: serine/threonine-protein phosphatase 2A regulatory subunit B [K04354]
ppp2cab (133467194): serine/threonine-protein phosphatase 2A catalytic subunit alpha isoform [K04382; EC 3.1.3.16]
133475816: serine/threonine-protein phosphatase 2A catalytic subunit beta isoform [K04382; EC 3.1.3.16]
133484564: serine/threonine-protein phosphatase 2A catalytic subunit alpha isoform-like isoform X1 [K04382; EC 3.1.3.16]
sympk (133487261): symplekin isoform X1 [K06100]
ppp1caa (133465646): protein phosphatase 1, catalytic subunit, alpha isozyme a [K06269; EC 3.1.3.16]
ppp1cab (133469796): protein phosphatase 1, catalytic subunit, alpha isozyme b [K06269; EC 3.1.3.16]
133472328: serine/threonine-protein phosphatase PP1-beta catalytic subunit isoform X1 [K06269; EC 3.1.3.16]
ppp1cc (133474732): serine/threonine-protein phosphatase PP1-gamma catalytic subunit A [K06269; EC 3.1.3.16]
133487734: serine/threonine-protein phosphatase PP1-beta catalytic subunit-like isoform X1 [K06269; EC 3.1.3.16]
pelo (133469793): protein pelota [K06965]
smg1 (133465640): serine/threonine-protein kinase SMG1 [K08873; EC 2.7.11.1]
smg6 (133467033): protein SMG6 [K11124; EC 3.1.-.-]
smg5 (133480036): protein SMG5 [K11125]
ppp2r3b (133486364): serine/threonine-protein phosphatase 2A regulatory subunit B'' [K11583]
ppp2r3c (133487689): serine/threonine-protein phosphatase 2A regulatory subunit B'' [K11583]
ppp2r3a (133487938): serine/threonine-protein phosphatase 2A regulatory subunit B'' [K11583]
ppp2r5cb (133467994): serine/threonine-protein phosphatase 2A regulatory subunit B' [K11584]
ppp2r5a (133468377): serine/threonine-protein phosphatase 2A regulatory subunit B' [K11584]
ppp2r5b (133472728): serine/threonine-protein phosphatase 2A regulatory subunit B' [K11584]
ppp2r5eb (133480102): serine/threonine-protein phosphatase 2A regulatory subunit B' [K11584]
ppp2r5d (133485647): serine/threonine-protein phosphatase 2A regulatory subunit B' [K11584]
ppp2r5ca (133487773): serine/threonine-protein phosphatase 2A regulatory subunit B' [K11584]
acin1b (133472888): apoptotic chromatin condensation inducer in the nucleus [K12875]
acin1a (133488549): apoptotic chromatin condensation inducer in the nucleus [K12875]
rbm8a (133479955): RNA-binding protein 8A [K12876]
magoh (133480303): protein mago nashi [K12877]
alyref (133466596): THO complex subunit 4 [K12881]
133477462: THO complex subunit 4 [K12881]
ncbp1 (133484724): nuclear cap-binding protein subunit 1 [K12882]
ncbp2 (133481230): nuclear cap-binding protein subunit 2 [K12883]
eif4a3 (133476955): eukaryotic initiation factor 4A-III [K13025; EC 5.6.2.7]
taf15 (133481846): RNA-binding protein FUS [K13098]
pnn (133487345): pinin [K13114]
srrm1 (133487444): serine/arginine repetitive matrix protein 1 [K13171]
rngtt (133468708): mRNA-capping enzyme isoform X1 [K13917; EC 2.7.7.50, 3.6.1.74]
nxf1a (133484578): nuclear RNA export factor [K14284]
nxt2 (133485257): NTF2-related export protein 1/2 [K14285]
pym1 (133477847): partner of Y14 and mago [K14294]
casc3 (133465733): protein CASC3 [K14323]
sap18 (133483982): histone deacetylase complex subunit SAP18 [K14324]
133465974: RNA-binding protein with serine-rich domain 1 [K14325]
133480315: regulator of nonsense transcripts 1 isoform X1 [K14326; EC 5.6.2.5, 5.6.2.3]
133488654: regulator of nonsense transcripts 1-like [K14326; EC 5.6.2.5, 5.6.2.3]
upf2 (133471615): regulator of nonsense transcripts 2 [K14327]
upf3b (133484682): regulator of nonsense transcripts 3 [K14328]
upf3a (133486588): regulator of nonsense transcripts 3 [K14328]
papolg (133485677): poly(A) polymerase gamma isoform X1 [K14376; EC 2.7.7.19]
pabpn1 (133470047): polyadenylate-binding protein 2 [K14396]
pabpn1l (133472701): polyadenylate-binding protein 2 [K14396]
nudt21 (133474431): cleavage and polyadenylation specificity factor subunit 5 [K14397]
133470735: cleavage and polyadenylation specificity factor subunit 6/7 [K14398]
cpsf6 (133471945): cleavage and polyadenylation specificity factor subunit 6/7 [K14398]
clp1 (133484716): polyribonucleotide 5'-hydroxyl-kinase Clp1 isoform X1 [K14399; EC 2.7.1.78]
pcf11 (133466850): pre-mRNA cleavage complex 2 protein Pcf11 [K14400]
cpsf1 (133470903): cleavage and polyadenylation specificity factor subunit 1 [K14401]
cpsf2 (133468718): cleavage and polyadenylation specificity factor subunit 2 [K14402]
133468403: cleavage and polyadenylation specificity factor subunit 3-like [K14403; EC 3.1.27.-]
133488147: cleavage and polyadenylation specificity factor subunit 3 isoform X1 [K14403; EC 3.1.27.-]
fip1l1b (133477079): pre-mRNA 3'-end-processing factor FIP1 [K14405]
cstf1 (133483877): cleavage stimulation factor subunit 1 [K14406]
cstf2 (133484657): cleavage stimulation factor subunit 2 [K14407]
cstf3 (133474375): cleavage stimulation factor subunit 3 [K14408]
smg7 (133488877): protein SMG7 [K14409]
msi1b (133474636): RNA-binding protein Musashi homolog 1b isoform X1 [K14411]
hbs1l (133467959): elongation factor 1 alpha-like protein [K14416]
133483269: COMPASS component SWD2 [K14962]
wdr82 (133483450): COMPASS component SWD2 [K14962]
wdr33 (133488880): polyadenylation factor subunit 2 [K15542]
ssu72 (133483069): RNA polymerase II subunit A C-terminal domain phosphatase SSU72 [K15544; EC 3.1.3.16]
ddx19b (133483460): ATP-dependent RNA helicase DDX19B [K18655; EC 5.6.2.7]
133486368: ATP-dependent RNA helicase DDX19B-like isoform X1 [K18655; EC 5.6.2.7]
gle1 (133474598): nucleoporin GLE1 [K18723]
tardbpa (133482180): TAR DNA-binding protein 43 [K23600]
tardbpb (133483002): TAR DNA-binding protein 43 [K23600]
